Organism: Metabacillus mangrovi. Proteins placed by automatic annotation (unreviewed entries).

Member: 3-hydroxyacyl-CoA dehydrogenase (EC 1.1.1.35). Genes: GKZ89_10845 (A0A7X2S5Q7)
  a (3S)-3-hydroxyacyl-CoA + NAD(+) = a 3-oxoacyl-CoA + NADH + H(+) [RHEA:22432]

Pathway: fatty acid beta-oxidation (lipid metabolism) in Metabacillus mangrovi.
